Organism: Centipeda infelix ATCC 43532. Proteins placed by automatic annotation (unreviewed entries).

Sub-pathway: (S)-tetrahydrodipicolinate from L-aspartate
Step 1 of 4: aspartate kinase (EC 2.7.2.4). Genes: HMPREF9334_00542 (G5GMR1)
  L-aspartate + ATP = 4-phospho-L-aspartate + ADP [RHEA:23776]
Step 2 of 4: aspartate-semialdehyde dehydrogenase (EC 1.2.1.11). Genes: asd (HMPREF9334_01290, G5GPV9)
  L-aspartate 4-semialdehyde + phosphate + NADP(+) = 4-phospho-L-aspartate + NADPH + H(+) [RHEA:24284]
Step 3 of 4: 4-hydroxy-tetrahydrodipicolinate synthase (EC 4.3.3.7). Genes: dapA (HMPREF9334_01998, G5GRW7)
  L-aspartate 4-semialdehyde + pyruvate = (2S,4S)-4-hydroxy-2,3,4,5-tetrahydrodipicolinate + H2O + H(+) [RHEA:34171]
Step 4 of 4: 4-hydroxy-tetrahydrodipicolinate reductase (EC 1.17.1.8). Genes: dapB (HMPREF9334_01291, G5GPW0)
  (S)-2,3,4,5-tetrahydrodipicolinate + NAD(+) + H2O = (2S,4S)-4-hydroxy-2,3,4,5-tetrahydrodipicolinate + NADH + H(+) [RHEA:35323]
  (S)-2,3,4,5-tetrahydrodipicolinate + NADP(+) + H2O = (2S,4S)-4-hydroxy-2,3,4,5-tetrahydrodipicolinate + NADPH + H(+) [RHEA:35331]

Sub-pathway: DL-2,6-diaminopimelate from (S)-tetrahydrodipicolinate
Step 1 of 1: diaminopimelate dehydrogenase (EC 1.4.1.16). Genes: HMPREF9334_01532 (G5GQK1)
  meso-2,6-diaminopimelate + NADP(+) + H2O = (S)-2-amino-6-oxoheptanedioate + NH4(+) + NADPH + H(+) [RHEA:13561]

Sub-pathway: DL-2,6-diaminopimelate from LL-2,6-diaminopimelate
Step 1 of 1: diaminopimelate epimerase (EC 5.1.1.7). Genes: dapF (HMPREF9334_01452, G5GQC1)
  (2S,6S)-2,6-diaminopimelate = meso-2,6-diaminopimelate [RHEA:15393]

Pathway: L-lysine biosynthesis via DAP pathway (amino-acid biosynthesis) in Centipeda infelix ATCC 43532.
